Heme O biosynthesis in Tsukamurella pulmonis

Class: Porphyrin-containing compound metabolism. Proteins placed by automatic annotation (unreviewed entries).

Sub-pathway: heme O from protoheme
Step 1 of 1: heme o synthase (EC 2.5.1.141). Genes: ctaB (SAMN04489765_2858, A0A1H1FQN0)
  heme b + (2E,6E)-farnesyl diphosphate + H2O = Fe(II)-heme o + diphosphate [RHEA:28070]
